L-leucine biosynthesis

Organism: Cajanus Cajan
Source: PigeonpeaCyc enzyme list, placed on PMN pathways by enzyme name (computationally predicted pathway/genome database)

Steps:
1. acetyl-CoA + 3-methyl-2-oxobutanoate + H2O => (2S)-2-isopropylmalate + coenzyme A + H+ (EC 2.3.3.13; 2-ISOPROPYLMALATESYN-RXN)
   enzyme: 2-isopropylmalate synthase, encoded by CAJAN_07899.1, CAJAN_46126.1
2. (2S)-2-isopropylmalate <=> 2-isopropylmaleate + H2O (EC 4.2.1.33; 3-ISOPROPYLMALISOM-RXN)
   enzyme: (2S)-2-isopropylmalate hydro-lyase (2-isopropylmaleate-forming), encoded by CAJAN_06060.1, CAJAN_00187.1, CAJAN_22511.1
3. 2-isopropylmaleate + H2O <=> (2R,3S)-3-isopropylmalate (EC 4.2.1.33; RXN-8991)
   enzyme: 3-isopropylmalate dehydratase, encoded by CAJAN_06060.1, CAJAN_00187.1, CAJAN_22511.1
4. (2R,3S)-3-isopropylmalate + NAD+ => (2S)-2-isopropyl-3-oxosuccinate + NADH + H+ (EC 1.1.1.85; 3-ISOPROPYLMALDEHYDROG-RXN)
   enzyme: 3-isopropylmalate dehydrogenase, encoded by CAJAN_26399.1, CAJAN_04823.1, CAJAN_02950.1
5. H+ + (2S)-2-isopropyl-3-oxosuccinate => 4-methyl-2-oxopentanoate + CO2 (RXN-7800; spontaneous)
6. L-glutamate + 4-methyl-2-oxopentanoate <=> L-leucine + 2-oxoglutarate (EC 2.6.1.6, 2.6.1.42; BRANCHED-CHAINAMINOTRANSFERLEU-RXN)
   enzyme: leucine transaminase, encoded by CAJAN_39439.1, CAJAN_09315.1, CAJAN_43640.1, CAJAN_10211.1, CAJAN_12045.1, CAJAN_06846.1, CAJAN_06874.1, CAJAN_33215.1, CAJAN_00668.1, CAJAN_00672.1, CAJAN_00673.1

Genes (19): CAJAN_07899.1, CAJAN_46126.1, CAJAN_06060.1, CAJAN_00187.1, CAJAN_22511.1, CAJAN_26399.1, CAJAN_04823.1, CAJAN_02950.1, CAJAN_39439.1, CAJAN_09315.1, CAJAN_43640.1, CAJAN_10211.1, CAJAN_12045.1, CAJAN_06846.1, CAJAN_06874.1, CAJAN_33215.1, CAJAN_00668.1, CAJAN_00672.1, CAJAN_00673.1

Identifier: LEUSYN-PWY
Pathway class: L-leucine Biosynthesis
Part of: superpathway of branched chain amino acid biosynthesis
Linked pathways: 3-methyl-2-oxobutanoate -> L-valine biosynthesis
Evidence in the reference record: experimental

Summary (from the reference record of this pathway):
All three branched-chain amino acids, leucine, isoleucine and valine, are essential amino acids, which human and animals must obtain from their diet. The biosynthesis pathways in plants are largely inferred from microbial pathways. Valine and leucine are both derived from pyruvate. Their biosynthesis shares the same initial steps. On the other hand, isoleucine is derived from threonine. However, the isoleucine biosynthesis pathway is almost parallel to valine biosynthesis, except for its first step which involves a threonine deaminase. These two pathways share four common enzymes, each enzyme has dual substrate specificity. Many steps in the branched-chain amino acid biosynthesis pathways are commercially significant targets for herbicides. They include threonine deaminase, acetolactate synthase, and ketol-acid reductoisomerase. This pathway occurs in plastids.
